Pathway: Phosphotransferase system (PTS) - Enterobacter cancerogenus
KEGG pathway ecan02060
Organism: Enterobacter cancerogenus (Prokaryotes > Bacteria > Enterobacteria > Enterobacter)
The steps and any description are KEGG's general ones. This genome's genes are matched to them by orthology.
Class: Environmental Information Processing > Membrane transport

Interactions and regulation (reference wiring, genes placed by orthology)
* Key: -> activation, -| inhibition, => induced expression, =| repressed expression, --- binding, -+- dissociation, ..> indirect effect, -/- lost interaction, ... state change.
* CWI88_06290 [ptsI] -> CWI88_06295 [ptsH] (phosphorylation)
* CWI88_06295 [ptsH] -> the complex of CWI88_06285 [crr] + CWI88_13845 [ptsG]; CWI88_16005 [nagE]; the complex of CWI88_02745 [malX]/CWI88_05910 [malX]/CWI88_12670 [malX] + CWI88_06285 [crr]; CWI88_05745 [scrA]; CWI88_07410 [bglF]; the complex of CWI88_04845 [ascF] + CWI88_06285 [crr]; the complex of CWI88_19700 [treB] + CWI88_06285 [crr]; CWI88_06285 [crr]; the complex of celB group (celB, CWI88_00230 [celB], CWI88_04295 [celB], CWI88_13355 [celB], CWI88_15275 [celB], CWI88_17390 [celB], CWI88_19165 [celB]) + CWI88_00235 [celA]/CWI88_01195 [celA]/CWI88_13360 [celA] + CWI88_00220 [celC]/CWI88_01190 [celC]; cmtB/CWI88_00820 [mtlA]/CWI88_03945 [mtlA]; CWI88_15795 [mngA]; the complex of CWI88_09305 [manZ] + CWI88_09310 [manY]/CWI88_18790 [manY] + CWI88_18780 [manXa]/CWI88_09315 [manX]; the complex of CWI88_02780 [agaV] + CWI88_02770 [agaE] + CWI88_02775 [agaW] + CWI88_02765 [agaF]; CWI88_02765 [agaF]; the complex of CWI88_06710 [ulaA]/CWI88_20085 [ulaA] + CWI88_06700 [ulaC]/CWI88_20075 [ulaC] + CWI88_06705 [ulaB]/CWI88_20080 [ulaB]; CWI88_05380 [ptsG]/CWI88_16880 [ptsG] (phosphorylation)
* The complex of CWI88_06285 [crr] + CWI88_13845 [ptsG] is linked to D-Glucose 6-phosphate (relation type not given)
* The complex of CWI88_09305 [manZ] + CWI88_09310 [manY]/CWI88_18790 [manY] + CWI88_18780 [manXa]/CWI88_09315 [manX] is linked to D-Mannose 6-phosphate (relation type not given)
* CWI88_05380 [ptsG]/CWI88_16880 [ptsG] is linked to D-Glucose 6-phosphate (relation type not given)
* CWI88_16005 [nagE] is linked to N-Acetyl-D-glucosamine 6-phosphate (relation type not given)
* The complex of CWI88_02745 [malX]/CWI88_05910 [malX]/CWI88_12670 [malX] + CWI88_06285 [crr] is linked to Maltose 6'-phosphate/D-Glucose 6-phosphate (relation type not given)
* CWI88_07410 [bglF] is linked to Arbutin 6-phosphate/Salicin 6-phosphate (relation type not given)
* CWI88_05745 [scrA] is linked to Sucrose 6-phosphate (relation type not given)
* The complex of CWI88_04845 [ascF] + CWI88_06285 [crr] is linked to Arbutin 6-phosphate/Salicin 6-phosphate/6-Phospho-beta-D-glucosyl-(1,4)-D-glucose (relation type not given)
* CWI88_02765 [agaF] is linked to D-Galactosamine 6-phosphate (relation type not given)
* The complex of CWI88_02780 [agaV] + CWI88_02770 [agaE] + CWI88_02775 [agaW] + CWI88_02765 [agaF] is linked to N-Acetyl-D-galactosamine 6-phosphate (relation type not given)
* CWI88_06285 [crr] is linked to N-Acetylmuramic acid 6-phosphate (relation type not given)
* The complex of CWI88_19700 [treB] + CWI88_06285 [crr] is linked to alpha,alpha'-Trehalose 6-phosphate (relation type not given)
* CWI88_15795 [mngA] is linked to 2-O-(6-Phospho-alpha-mannosyl)-D-glycerate (relation type not given)
* cmtB/CWI88_00820 [mtlA]/CWI88_03945 [mtlA] is linked to D-Mannitol 1-phosphate (relation type not given)
* The complex of CWI88_06710 [ulaA]/CWI88_20085 [ulaA] + CWI88_06700 [ulaC]/CWI88_20075 [ulaC] + CWI88_06705 [ulaB]/CWI88_20080 [ulaB] is linked to L-Ascorbate 6-phosphate (relation type not given)
* The complex of celB group + CWI88_00235 [celA]/CWI88_01195 [celA]/CWI88_13360 [celA] + CWI88_00220 [celC]/CWI88_01190 [celC] is linked to N,N'-Diacetylchitobiose 6'-phosphate/6-Phospho-beta-D-glucosyl-(1,4)-D-glucose (relation type not given)
* CWI88_06290 [ptsI] -> CWI88_07280 [fruB]/CWI88_06295 [ptsH] (phosphorylation)
* CWI88_07280 [fruB]/CWI88_06295 [ptsH] -> CWI88_07290 [fruA]/CWI88_19720 [fruA] (phosphorylation)
* D-Glucose is linked to the complex of CWI88_06285 [crr] + CWI88_13845 [ptsG] (relation type not given)
* D-Mannose is linked to the complex of CWI88_09305 [manZ] + CWI88_09310 [manY]/CWI88_18790 [manY] + CWI88_18780 [manXa]/CWI88_09315 [manX] (relation type not given)
* CWI88_07285 [fruK] is linked to beta-D-Fructose 1,6-bisphosphate (relation type not given)
* N-Acetyl-D-glucosamine is linked to CWI88_16005 [nagE] (relation type not given)
* Maltose/D-Glucose is linked to the complex of CWI88_02745 [malX]/CWI88_05910 [malX]/CWI88_12670 [malX] + CWI88_06285 [crr] (relation type not given)
* D-Glucose/D-Glucoside is linked to CWI88_05380 [ptsG]/CWI88_16880 [ptsG] (relation type not given)
* CWI88_04365 [ptsP] -> CWI88_02405 [ptsO] (phosphorylation)
* CWI88_02405 [ptsO] -> CWI88_02415 [ptsN] (phosphorylation)
* Sucrose is linked to CWI88_05745 [scrA] (relation type not given)
* Arbutin/Salicin is linked to CWI88_07410 [bglF] (relation type not given)
* Arbutin/Salicin/Cellobiose is linked to the complex of CWI88_04845 [ascF] + CWI88_06285 [crr] (relation type not given)
* N-Acetyl-D-galactosamine is linked to the complex of CWI88_02780 [agaV] + CWI88_02770 [agaE] + CWI88_02775 [agaW] + CWI88_02765 [agaF] (relation type not given)
* D-Galactosamine is linked to CWI88_02765 [agaF] (relation type not given)
* Nitrogen is linked to CWI88_02415 [ptsN] (relation type not given)
* alpha,alpha-Trehalose is linked to the complex of CWI88_19700 [treB] + CWI88_06285 [crr] (relation type not given)
* N-Acetylmuramate is linked to CWI88_06285 [crr] (relation type not given)
* Mannitol is linked to cmtB/CWI88_00820 [mtlA]/CWI88_03945 [mtlA] (relation type not given)
* 2-O-(alpha-D-Mannosyl)-D-glycerate is linked to CWI88_15795 [mngA] (relation type not given)
* Ascorbate is linked to the complex of CWI88_06710 [ulaA]/CWI88_20085 [ulaA] + CWI88_06700 [ulaC]/CWI88_20075 [ulaC] + CWI88_06705 [ulaB]/CWI88_20080 [ulaB] (relation type not given)
* Cellobiose/Chitobiose is linked to the complex of celB group + CWI88_00235 [celA]/CWI88_01195 [celA]/CWI88_13360 [celA] + CWI88_00220 [celC]/CWI88_01190 [celC] (relation type not given)

Genes
* CWI88_06290: phosphoenolpyruvate-protein phosphotransferase PtsI [K08483; EC 2.7.3.9]
* CWI88_06295: phosphocarrier protein HPr [K02784]
* CWI88_05380: PTS glucose transporter subunit IIABC [K20118; EC 2.7.1.199]
* CWI88_16880: PTS N-acetylglucosamine transporter subunit IICB [K20118; EC 2.7.1.199]
* CWI88_06285: PTS glucose transporter subunit IIA [K02777; EC 2.7.1.-]
* CWI88_13845: PTS glucose transporter subunit IIBC [K02779; EC 2.7.1.199]
* CWI88_16005: PTS N-acetyl glucosamine transporter subunit IIABC [K02804; EC 2.7.1.193]
* CWI88_02745: PTS maltose transporter subunit IICB [K02791; EC 2.7.1.199, 2.7.1.208]
* CWI88_05910: PTS glucose transporter subunit IIBC [K02791; EC 2.7.1.199, 2.7.1.208]
* CWI88_12670: PTS sugar transporter subunit IIBC [K02791; EC 2.7.1.199, 2.7.1.208]
* CWI88_05745: PTS sugar transporter subunit IIC [K02810; EC 2.7.1.211]
* CWI88_07410: PTS beta-glucoside transporter subunit IIABC [K02757; EC 2.7.1.-]
* CWI88_04845: PTS cellobiose/arbutin/salicin transporter subunit IIBC [K02753; EC 2.7.1.-]
* CWI88_19700: PTS trehalose transporter subunit IIBC [K02819; EC 2.7.1.201]
* cmtB (CWI88_03940): PTS mannitol transporter subunit IIA [K02798; EC 2.7.1.197]
* CWI88_00820: PTS mannitol transporter subunit IICBA [K02800; EC 2.7.1.197]
* CWI88_03945: PTS mannitol transporter subunit IIBC [K02800; EC 2.7.1.197]
* CWI88_15795: PTS 2-O-a-mannosyl-D-glycerate transporter subunit IIABC [K11200; EC 2.7.1.195]
* CWI88_00220: PTS lactose/cellobiose transporter subunit IIA [K02759; EC 2.7.1.196, 2.7.1.205]
* CWI88_01190: PTS lactose/cellobiose transporter subunit IIA [K02759; EC 2.7.1.196, 2.7.1.205]
* CWI88_00235: PTS sugar transporter subunit IIB [K02760; EC 2.7.1.196, 2.7.1.205]
* CWI88_01195: PTS sugar transporter subunit IIB [K02760; EC 2.7.1.196, 2.7.1.205]
* CWI88_13360: PTS sugar transporter subunit IIB [K02760; EC 2.7.1.196, 2.7.1.205]
* CWI88_00230: PTS sugar transporter subunit IIC [K02761]
* CWI88_04295: PTS sugar transporter subunit IIC [K02761]
* celB (CWI88_06095): PTS system, cellobiose-specific IIC component [K02761]
* CWI88_13355: PTS N,N'-diacetylchitobiose transporter subunit IIC [K02761]
* CWI88_15275: PTS sugar transporter subunit IIC [K02761]
* CWI88_17390: PTS sugar transporter subunit IIC [K02761]
* CWI88_19165: PTS cellobiose transporter subunit IIC [K02761]
* CWI88_18780: PTS fructose transporter subunit IIA [K02793; EC 2.7.1.191]
* CWI88_09315: PTS mannose transporter subunit IIAB [K02794; EC 2.7.1.191]
* CWI88_09310: PTS mannose/fructose/sorbose transporter subunit IIC [K02795]
* CWI88_18790: PTS sugar transporter subunit IIC [K02795]
* CWI88_09305: PTS mannose transporter subunit IID [K02796]
* CWI88_02765: PTS N-acetylgalactosamine transporter subunit IIA [K02744; EC 2.7.1.-]
* CWI88_02780: PTS N-acetylgalactosamine transporter subunit IIB [K02745; EC 2.7.1.-]
* CWI88_02775: PTS mannose/fructose/sorbose/N-acetylgalactosamine transporter subunit IIC [K02746]
* CWI88_02770: PTS N-acetylgalactosamine transporter subunit IID [K02747]
* CWI88_06700: PTS ascorbate transporter subunit IIA [K02821; EC 2.7.1.194]
* CWI88_20075: PTS ascorbate transporter subunit IIA [K02821; EC 2.7.1.194]
* CWI88_06705: PTS mannitol transporter subunit IIB [K02822; EC 2.7.1.194]
* CWI88_20080: PTS ascorbate transporter subunit IIB [K02822; EC 2.7.1.194]
* CWI88_06710: PTS ascorbate transporter subunit IIC [K03475]
* CWI88_20085: PTS ascorbate transporter subunit IIC [K03475]
* CWI88_07280: bifunctional PTS fructose transporter subunit IIA/HPr protein [K11183; EC 2.7.1.202]
* CWI88_07290: PTS fructose transporter subunit IIBC [K02770; EC 2.7.1.202]
* CWI88_19720: PTS lactose transporter subunit IIB [K02770; EC 2.7.1.202]
* CWI88_07285: 1-phosphofructokinase [K00882; EC 2.7.1.56]
* CWI88_04365: phosphoenolpyruvate-protein phosphotransferase PtsP [K08484; EC 2.7.3.9]
* CWI88_02405: HPr family phosphocarrier protein [K08485]
* CWI88_02415: PTS IIA-like nitrogen regulatory protein PtsN [K02806; EC 2.7.1.-]
